Adenosylcobalamin biosynthesis in Microbispora cellulosiformans

Class: Cofactor biosynthesis. Proteins placed by automatic annotation (unreviewed entries).

Sub-pathway: adenosylcobalamin from cob(II)yrinate a,c-diamide
Step 2 of 7: corrinoid adenosyltransferase (EC 2.5.1.17). Genes: F5972_33110 (A0A5J5JSC9)
  2 cob(II)alamin + reduced [electron-transfer flavoprotein] + 2 ATP = 2 adenosylcob(III)alamin + 2 triphosphate + oxidized [electron-transfer flavoprotein] + 3 H(+) [RHEA:28671]
  2 cob(II)yrinate a,c diamide + reduced [electron-transfer flavoprotein] + 2 ATP = 2 adenosylcob(III)yrinate a,c-diamide + 2 triphosphate + oxidized [electron-transfer flavoprotein] + 3 H(+) [RHEA:11528]
Step 5 of 7: adenosylcobinamide-phosphate guanylyltransferase (EC 2.7.7.62); adenosylcobinamide kinase (EC 2.7.1.156). Genes: F5972_08965 (A0A5J5K7V1)
  adenosylcob(III)inamide phosphate + GTP + H(+) = adenosylcob(III)inamide-GDP + diphosphate [RHEA:22712]
  adenosylcob(III)inamide + ATP = adenosylcob(III)inamide phosphate + ADP + H(+) [RHEA:15769]
  adenosylcob(III)inamide + GTP = adenosylcob(III)inamide phosphate + GDP + H(+) [RHEA:15765]
Step 7 of 7: adenosylcobinamide-GDP ribazoletransferase (EC 2.7.8.26). Genes: cobS (F5972_08960, A0A5J5K7J5)
  alpha-ribazole + adenosylcob(III)inamide-GDP = adenosylcob(III)alamin + GMP + H(+) [RHEA:16049]
  alpha-ribazole 5'-phosphate + adenosylcob(III)inamide-GDP = adenosylcob(III)alamin 5'-phosphate + GMP + H(+) [RHEA:23560]

Not placed at a step:
Other members. Genes: cobQ (F5972_24635, A0A5J5JWR4), cobD (F5972_20295, A0A5J5K0U3)
